Photosynthesis > photophosphorylation > photosystem II > PS-II complex > component PsbR
Setaria italica, MapMan bin assignment (PLAZA 5.0)

Identifier: 1.1.1.2.8
Parent bin: Photosynthesis > photophosphorylation > photosystem II > PS-II complex

Genes assigned to this bin (2):
- Seita.2G030400
- Seita.6G032200
